Tricarboxylic acid cycle in Saprolegnia diclina VS20

Class: Carbohydrate metabolism. Proteins placed by automatic annotation (unreviewed entries).

Sub-pathway: succinate from succinyl-CoA (ligase route)
Step 1 of 1: succinate--CoA ligase (ADP-forming) (EC 6.2.1.5). Genes: SDRG_14050 (T0Q0Y0), SDRG_05014 (T0QTT2)
  succinate + ATP + CoA = succinyl-CoA + ADP + phosphate [RHEA:17661]

Sub-pathway: fumarate from succinate (eukaryal route)
Step 1 of 1: succinate dehydrogenase (EC 1.3.5.1). Genes: SDRG_13648 (T0Q572), SDRG_00370 (T0SIC3)
  a quinone + succinate = fumarate + a quinol [RHEA:40523]
